EMBL GEMs Nocardioides psychrotolerans CGMCC 1 11156: Fatty Acid Degradation
Organism: Nocardioides psychrotolerans CGMCC 1 11156
3 reactions and 8 genes.
The model file names no subsystems; reactions are grouped by the subsystem or pathway that their identifiers have in BiGG, VMH, KEGG or MetaCyc, so a group may be only a fragment of its pathway.

1. Acyl-CoA dehydrogenase (butanoyl-CoA) (ACOAD1), EC 1.3.99.2
   Crotonoyl-CoA + H+ + NADH => Butanoyl-CoA + NAD+  (cytosol)
   Genes: WP_091109432.1 or WP_091110058.1 or WP_091112799.1 or WP_091116674.1

2. Acyl-CoA dehydrogenase (hexanoyl-CoA) (ACOAD2), EC 1.3.1.44
   H+ + Trans-Hex-2-enoyl-CoA + NADH => Hexanoyl-CoA (n-C6:0CoA) + NAD+  (cytosol)
   Genes: WP_091110058.1 or WP_091112799.1 or WP_091116674.1

3. Fatty acid  CoA ligase  tetradecanoate (FACOAL140)
   ATP + CoA + Tetradecanoate (n-C14:0) => AMP + Diphosphate + Tetradecanoyl-CoA (n-C14:0CoA)  (cytosol)
   Genes: WP_091109769.1 or WP_091113795.1 or WP_091116588.1 or WP_091116993.1